Organism: Companilactobacillus nodensis DSM 19682 = JCM 14932 = NBRC 107160. Proteins placed by automatic annotation (unreviewed entries).

Sub-pathway: L-threonine from L-aspartate
Step 1 of 5: aspartate kinase (EC 2.7.2.4). Genes: FD03_GL002381 (A0A0R1K4V6), FD03_GL002205 (A0A0R1K5Z2)
  L-aspartate + ATP = 4-phospho-L-aspartate + ADP [RHEA:23776]
Step 2 of 5: aspartate-semialdehyde dehydrogenase (EC 1.2.1.11). Genes: asd (FD03_GL002197, A0A0R1KDJ1)
  L-aspartate 4-semialdehyde + phosphate + NADP(+) = 4-phospho-L-aspartate + NADPH + H(+) [RHEA:24284]
Step 3 of 5: homoserine dehydrogenase (EC 1.1.1.3). Genes: FD03_GL002382 (A0A0R1K4R6)
  L-homoserine + NADP(+) = L-aspartate 4-semialdehyde + NADPH + H(+) [RHEA:15761]
Step 4 of 5: homoserine kinase (EC 2.7.1.39). Genes: thrB (FD03_GL002384, A0A0R1K5C3)
  L-homoserine + ATP = O-phospho-L-homoserine + ADP + H(+) [RHEA:13985]
Step 5 of 5: threonine synthase (EC 4.2.3.1). Genes: FD03_GL002383 (A0A0R1K4U2)
  O-phospho-L-homoserine + H2O = L-threonine + phosphate [RHEA:10840]

Pathway: L-threonine biosynthesis (amino-acid biosynthesis) in Companilactobacillus nodensis DSM 19682 = JCM 14932 = NBRC 107160.
